Organism: Lotus japonicus
Source: MapMan bin assignment (PLAZA 5.0)

Genes assigned to this bin (1):
- Lj5g0014102

MapMan bin: External stimuli response > pathogen > defense mechanisms > systemic acquired resistance (SAR) > pipecolic acid metabolism > cyclodeaminase (SARD4)
Identifier: 26.9.3.1.5.2
Parent bin: External stimuli response > pathogen > defense mechanisms > systemic acquired resistance (SAR) > pipecolic acid metabolism
